Pathway: Glutathione metabolism - Gordonia abscondita MP11Mi
KEGG pathway gabs00480
Organism: Gordonia abscondita MP11Mi
Genes are placed on KEGG's reference pathway by orthology. The organism may not use every step.
Only part of this genome's gene assignments is listed here.
Class: Metabolism > Metabolism of other amino acids

Reactions:
  Glutathione => Glutathione disulfide. Hydrogen peroxide + 2 Glutathione <=> Glutathione disulfide + 2 H2O (R00274, EC 1.11.1.9). Catalysed by glutathione peroxidase: btuE (MP11Mi_18940).
  Cys-Gly => Glycine + L-Cysteine. Cys-Gly + H2O <=> L-Cysteine + Glycine (R00899, EC 3.4.11.1). Catalysed by leucyl aminopeptidase: pepA (MP11Mi_27950).
  R-S-Cysteinylglycine => S-Substituted L-cysteine + Glycine. R-S-Cysteinylglycine + H2O <=> S-Substituted L-cysteine + Glycine (R04951, EC 3.4.11.1). Catalysed by leucyl aminopeptidase: pepA.
  NADP+ => NADPH. Isocitrate + NADP+ <=> 2-Oxoglutarate + CO2 + NADPH + H+ (R00267, EC 1.1.1.42). Catalysed by isocitrate dehydrogenase: icd (MP11Mi_31170).
  NADP+ => NADPH. 6-Phospho-D-gluconate + NADP+ <=> D-Ribulose 5-phosphate + CO2 + NADPH + H+ (R01528, EC 1.1.1.44). Catalysed by 6-phosphogluconate dehydrogenase: gndA (MP11Mi_09670).
